Ubiquinone biosynthesis in Candidatus Nitrosymbiomonas proteolyticus

Genome GCA_017347465.1 (Other_Bacteria); 4 of 9 orthologous groups present.

- UbiA, 4-hydroxybenzoate polyprenyltransferase (COG0382; EC 2.5.1.39): NPRO_05100 (BBO22915.1, 296 aa), NPRO_22900 (BBO24695.1, 295 aa)
- UbiD, 3-polyprenyl-4-hydroxybenzoate decarboxylase catalytic subunit (COG0043; EC 4.1.1.98): NPRO_24890 (BBO24894.1, 408 aa)
- UbiX, 3-polyprenyl-4-hydroxybenzoate decarboxylase partner subunit (COG0163; EC 2.5.1.129): NPRO_14200 (BBO23825.1, 199 aa)
- UbiG, 2-polyprenyl-6-hydroxyphenol methylase (COG2227; EC 2.1.1.222): NPRO_03890 (BBO22794.1, 255 aa), NPRO_07120 (BBO23117.1, 252 aa), NPRO_13110 (BBO23716.1, 243 aa)
Not found in this genome: UbiC (COG3161), UbiH (COG0654), AarF (COG0661), COQ7 (COG2941), COQ4 (COG5031)
